Carbohydrate metabolism > gluconeogenesis
Saccharum spontaneum, MapMan bin assignment (PLAZA 5.0)

Identifier: 3.10
Parent bin: Carbohydrate metabolism
Child terms with annotated genes: Carbohydrate metabolism > gluconeogenesis > phosphoenolpyruvate carboxykinase (3); Carbohydrate metabolism > gluconeogenesis > pyruvate orthophosphate dikinase activity (13); Carbohydrate metabolism > gluconeogenesis > cytosolic fructose-1,6-bisphosphatase (6)

Carbohydrate metabolism > gluconeogenesis > phosphoenolpyruvate carboxykinase (3):
Sspon.01G0037420-3D Sspon.01G0037420-1B Sspon.01G0016840-1A

Carbohydrate metabolism > gluconeogenesis > pyruvate orthophosphate dikinase activity (13):
- Sspon.01G0012980-2B
- Sspon.01G0012980-4D
- Sspon.01G0012990-1A
- Sspon.01G0012990-3C
- Sspon.02G0006450-1A
- Sspon.02G0035320-1B
- Sspon.02G0035320-2C
- Sspon.02G0035320-3D
- Sspon.02G0035330-1B
- Sspon.02G0055810-1D
- Sspon.07G0008260-1A
- Sspon.07G0008260-1P
- Sspon.07G0008260-2B

Carbohydrate metabolism > gluconeogenesis > cytosolic fructose-1,6-bisphosphatase (6):
Sspon.07G0007070-1A, Sspon.07G0007070-2B, Sspon.07G0007070-4D, Sspon.07G0007070-4P, Sspon.07G0007070-3P, Sspon.07G0007070-1P
